Ethylbenzene degradation - Paraburkholderia acidisoli
KEGG pathway pacs00642
Organism: Paraburkholderia acidisoli (Prokaryotes > Bacteria > Betaproteobacteria > Paraburkholderia)
The steps and any description are KEGG's general ones. This genome's genes are matched to them by orthology.
Class: Metabolism > Xenobiotics biodegradation and metabolism

## Reactions
- Ethylbenzene => Styrene. Ethylbenzene <=> Styrene + 2 H+ (R05424, EC 1.14.12.12). Catalysed by naphthalene 1,2-dioxygenase ferredoxin component: FAZ98_23225.
- Ethylbenzene => (S)-1-Phenylethanol. Ethylbenzene + Oxygen + NADH + H+ <=> (S)-1-Phenylethanol + NAD+ + H2O (R05425, EC 1.14.12.12). Catalysed by naphthalene 1,2-dioxygenase ferredoxin component: FAZ98_23225.
- Acetophenone => 2-Hydroxyacetophenone. 2 Acetophenone + Oxygen <=> 2 2-Hydroxyacetophenone (R05427, EC 1.14.12.12). Catalysed by naphthalene 1,2-dioxygenase ferredoxin component: FAZ98_23225.
- Benzoylacetyl-CoA => Acetyl-CoA + Benzoyl-CoA. Benzoylacetyl-CoA + CoA <=> Benzoyl-CoA + Acetyl-CoA (R05506, EC 2.3.1.16). Catalysed by acetyl-CoA acyltransferase: FAZ98_06990, FAZ98_11655.
- (S)-1-Phenylethanol => Acetophenone. (S)-1-Phenylethanol + Oxygen + NADH + H+ <=> Acetophenone + NAD+ + 2 H2O (R05426, EC 1.14.12.12). Catalysed by naphthalene 1,2-dioxygenase ferredoxin component: FAZ98_23225.
